Phosphonate and phosphinate metabolism - Pseudorca crassidens (false killer whale)
KEGG pathway pcrs00440
Organism: Pseudorca crassidens (false killer whale)
Derived from the reference map by orthology, which does not show that the pathway is active here.
Only part of this genome's gene assignments is listed here.
Class: Metabolism > Metabolism of other amino acids

[Reactions]
* 2-Aminoethylphosphonate => CMP-2-aminoethylphosphonate. CTP + 2-Aminoethylphosphonate <=> Diphosphate + CMP-2-aminoethylphosphonate (R04247, EC 2.7.7.14). Catalysed by ethanolamine-phosphate cytidylyltransferase: PCYT2 (137211627).
* N-Trimethyl-2-aminoethylphosphonate => CMP-N-trimethyl-2-aminoethylphosphonate. CTP + N-Trimethyl-2-aminoethylphosphonate <=> Diphosphate + CMP-N-trimethyl-2-aminoethylphosphonate (R02590, EC 2.7.7.15). Catalysed by choline-phosphate cytidylyltransferase: PCYT1B (137216399), PCYT1A (137225089).
